Carbohydrate-active enzymes of one genome, by CAZy family (locus or protein name [GenBank protein]).
Glycoside Hydrolases (GH) in 36 proteins; GlycosylTransferases (GT) in 74 proteins; Carbohydrate Esterases (CE) in 5 proteins; Auxiliary Activitys (AA) in 5 proteins; Carbohydrate-Binding Modules (CBM) in 11 proteins

GH2
  A7U58_13045 [ANW50915.1]
GH3
  A7U58_06550 [ANW49755.1]
  A7U58_25125 [ANW53340.1]
  A7U58_01455 [ANW48880.1]
GH8
  A7U58_25525 [ANW53408.1]
GH13
  A7U58_01095 [ANW51829.1]
  A7U58_01120 [ANW48820.1]
GH15
  A7U58_10620 [ANW50482.1]
GH20
  A7U58_13430 [ANW50985.1]
GH23
  A7U58_25835 [ANW53467.1]
  A7U58_07665 [ANW49951.1]
  A7U58_14685 [ANW51210.1]
GH23+CBM50+CBM50
  A7U58_00605 [ANW51822.1]
GH24
  A7U58_00965 [ANW48793.1]
GH32
  A7U58_26845 [ANW53649.1]
GH36
  A7U58_22705 [ANW52916.1]
GH37
  A7U58_27540 [ANW53768.1]
GH39
  A7U58_01760 [ANW48938.1]
  A7U58_23300 [ANW53022.1]
GH68
  A7U58_26850 [ANW54576.1]
GH73
  A7U58_14600 [ANW51195.1]
GH77
  A7U58_01100 [ANW48816.1]
GH79
  A7U58_01155 [ANW48827.1]
GH87
  A7U58_10055 [ANW50378.1]
GH92
  A7U58_20255 [ANW52491.1]
GH102
  A7U58_17965 [ANW51804.1]
GH103
  A7U58_07005 [ANW49838.1]
GH176
  A7U58_27345 [ANW53735.1]
GHnc
  A7U58_15880 [ANW51431.1]
  A7U58_16685 [ANW51573.1]
  A7U58_04470 [ANW49407.1]
GHnc+GH13
  A7U58_01125 [ANW48821.1]
GT1
  A7U58_26815 [ANW54575.1]
GT2
  A7U58_27875 [ANW54599.1]
  A7U58_22175 [ANW52823.1]
  A7U58_24145 [ANW54534.1]
  A7U58_21720 [ANW52751.1]
  A7U58_05460 [ANW49571.1]
  A7U58_18020 (fragment) [ANW54426.1]
  A7U58_23075 [ANW52981.1]
  A7U58_08000 (fragment) [ANW51956.1]
  A7U58_25550 [ANW54562.1]
  A7U58_07885 [ANW49989.1]
  A7U58_21695 [ANW52746.1]
  A7U58_22090 [ANW52811.1]
  A7U58_07925 [ANW51955.1]
  A7U58_10515 [ANW50464.1]
  A7U58_18635 [ANW52216.1]
  A7U58_04275 [ANW49368.1]
  A7U58_18655 [ANW52220.1]
  A7U58_18040 [ANW52101.1]
GT2+GT2
  A7U58_07995 [ANW50008.1]
GT4
  A7U58_13080 [ANW50922.1]
  A7U58_08750 [ANW50146.1]
  A7U58_24160 [ANW53171.1]
  A7U58_16505 [ANW51541.1]
  A7U58_21705 [ANW52748.1]
  A7U58_08725 [ANW50141.1]
  A7U58_13000 [ANW50907.1]
  A7U58_06455 [ANW49741.1]
  A7U58_10545 [ANW51991.1]
  A7U58_04425 [ANW49398.1]
  A7U58_10275 [ANW50419.1]
  A7U58_08570 [ANW50114.1]
  A7U58_10530 [ANW50467.1]
  A7U58_13065 [ANW50919.1]
  A7U58_21740 [ANW52755.1]
  A7U58_07890 [ANW51953.1]
  A7U58_24165 [ANW53172.1]
GT4+GT2
  A7U58_07970 [ANW50003.1]
GT4+GT4
  A7U58_24955 [ANW53314.1]
GT9
  A7U58_12225 [ANW50771.1]
  A7U58_21700 [ANW52747.1]
  A7U58_21685 [ANW54486.1]
  A7U58_18650 [ANW52219.1]
  A7U58_10540 [ANW50469.1]
  A7U58_10525 [ANW50466.1]
  A7U58_07870 [ANW49988.1]
  A7U58_07470 [ANW49915.1]
GT19
  A7U58_05065 [ANW49508.1]
GT20
  A7U58_06465 [ANW49743.1]
  A7U58_10975 [ANW50543.1]
GT21
  A7U58_14525 [ANW52053.1]
  A7U58_06405 [ANW51927.1]
GT25
  A7U58_00820 [ANW48765.1]
GT28
  A7U58_09885 [ANW50353.1]
GT30
  A7U58_07860 [ANW49986.1]
GT41
  A7U58_16455 [ANW51533.1]
GT51
  A7U58_19800 [ANW52410.1]
  A7U58_04835 [ANW51893.1]
  A7U58_21405 [ANW52698.1]
  A7U58_17210 [ANW51664.1]
  A7U58_09625 [ANW50303.1]
  A7U58_28540 [ANW53940.1]
GT60
  A7U58_20530 [ANW52538.1]
GT83
  A7U58_04260 [ANW49365.1]
GT104
  A7U58_06535 [ANW49752.1]
GT107+GT107
  A7U58_08755 (fragment) [ANW50147.1]
GT112
  A7U58_26020 [ANW53498.1]
GT119
  A7U58_09890 [ANW50354.1]
  A7U58_15105 [ANW51289.1]
GT121
  A7U58_10535 [ANW50468.1]
GTnc
  A7U58_24150 [ANW53169.1]
  A7U58_18645 [ANW52218.1]
  A7U58_08575 [ANW50115.1]
CE4
  A7U58_04905 [ANW49481.1]
CE9
  A7U58_13450 [ANW50989.1]
CE11
  A7U58_09850 [ANW50346.1]
  A7U58_08650 [ANW50128.1]
AA5+CE3
  A7U58_03125 [ANW49166.1]
AA10
  A7U58_18275 [ANW52147.1]
  A7U58_16355 [ANW51514.1]
CBM13+CBM13+AA5
  A7U58_01240 (fragment) [ANW48842.1]
  A7U58_25170 [ANW53348.1]
CBM48+GH13
  A7U58_01110 [ANW48818.1]
  A7U58_01115 [ANW48819.1]
  A7U58_01105 [ANW48817.1]
CBM50
  A7U58_24610 [ANW53252.1]
  A7U58_04390 [ANW49391.1]
  A7U58_29245 [ANW54070.1]
  A7U58_00795 [ANW48761.1]
  A7U58_04105 [ANW49339.1]

The entry described above is Burkholderia pseudomallei M1.